Cysteine and methionine metabolism - Proteiniphilum propionicum
KEGG pathway proj00270
Organism: Proteiniphilum propionicum (Prokaryotes > Bacteria > Bacteroidota > Proteiniphilum)
The steps and any description are KEGG's general ones. This genome's genes are matched to them by orthology.
Only part of this genome's gene assignments is listed here.
Class: Metabolism > Amino acid metabolism

## Methionine biosynthesis, aspartate => homoserine => methionine (module M00017, partly present)
Step 1: L-Aspartate => 4-Phospho-L-aspartate. ATP + L-Aspartate <=> ADP + 4-Phospho-L-aspartate (R00480, EC 2.7.2.4). Catalysed by bifunctional aspartokinase / homoserine dehydrogenase 1: thrA (KDN43_03485).
Step 2: 4-Phospho-L-aspartate => L-Aspartate 4-semialdehyde. Reaction R02291.
Step 3: L-Aspartate 4-semialdehyde <=> L-Homoserine. L-Homoserine + NAD+ <=> L-Aspartate 4-semialdehyde + NADH + H+ (R01773, EC 1.1.1.3). Catalysed by bifunctional aspartokinase / homoserine dehydrogenase 1: thrA. Alternatively: L-Homoserine + NADP+ <=> L-Aspartate 4-semialdehyde + NADPH + H+ (R01775, EC 1.1.1.3). Catalysed by bifunctional aspartokinase / homoserine dehydrogenase 1: thrA.
Step 4: L-Homoserine <=> O-Succinyl-L-homoserine. Succinyl-CoA + L-Homoserine <=> CoA + O-Succinyl-L-homoserine (R01777, EC 2.3.1.46). Catalysed by homoserine O-succinyltransferase/O-acetyltransferase: metA (KDN43_14015).
Step 5: O-Succinyl-L-homoserine => L-Cystathionine. Reaction R03260.
Step 6: From the product of step 3: L-Homoserine => O-Phospho-L-homoserine. Reaction R01771.
Step 7: O-Phospho-L-homoserine => L-Cystathionine. Reaction R13363.
Step 8: L-Cystathionine => L-Homocysteine. L-Cystathionine + H2O <=> L-Homocysteine + Ammonia + Pyruvate (R01286, EC 4.4.1.13). Catalysed by cysteine-S-conjugate beta-lyase: KDN43_10115.
Step 9: L-Homocysteine => L-Methionine. 5-Methyltetrahydrofolate + L-Homocysteine <=> Tetrahydrofolate + L-Methionine (R00946, EC 2.1.1.13). Catalysed by 5-methyltetrahydrofolate--homocysteine methyltransferase: metH (KDN43_01275). Alternatively: 5-Methyltetrahydropteroyltri-L-glutamate + L-Homocysteine <=> Tetrahydropteroyltri-L-glutamate + L-Methionine (R04405, EC 2.1.1.14). Catalysed by 5-methyltetrahydropteroyltriglutamate--homocysteine methyltransferase: metE (KDN43_12600).

## Further reactions
L-Methionine => S-Adenosyl-L-methionine. Orthophosphate + Diphosphate + S-Adenosyl-L-methionine <=> ATP + L-Methionine + H2O (R00177, EC 2.5.1.6). Catalysed by S-adenosylmethionine synthetase: metK (KDN43_01000).
5'-Methylthioadenosine => S-Methyl-5-thio-D-ribose 1-phosphate. 5'-Methylthioadenosine + Orthophosphate <=> Adenine + S-Methyl-5-thio-D-ribose 1-phosphate (R01402, EC 2.4.2.28). Catalysed by purine-nucleoside/S-methyl-5'-thioadenosine phosphorylase / adenosine deaminase: pgeF (KDN43_06420).
O-Acetyl-L-serine + Hydrogen sulfide => L-Cysteine. O-Acetyl-L-serine + Hydrogen sulfide <=> L-Cysteine + Acetate (R00897, EC 2.5.1.47). Catalysed by cysteine synthase: cysK (KDN43_01885).
L-Methionine => Methanethiol. L-Methionine + H2O <=> Methanethiol + Ammonia + 2-Oxobutanoate (R00654, EC 4.4.1.11). Catalysed by methionine-gamma-lyase: megL (KDN43_02035).
L-Homoserine => O-Acetyl-L-homoserine. Acetyl-CoA + L-Homoserine <=> CoA + O-Acetyl-L-homoserine (R01776, EC 2.3.1.31). Catalysed by homoserine O-succinyltransferase/O-acetyltransferase: metA.
2-Oxobutanoate <=> (S)-2-Aminobutanoate. (S)-2-Aminobutanoate + 2-Oxoglutarate <=> 2-Oxobutanoate + L-Glutamate (R10991, EC 2.6.1.42). Catalysed by branched-chain amino acid aminotransferase: KDN43_04010.
L-Cysteine <=> Pyruvate. L-Cysteine + H2O <=> Hydrogen sulfide + Pyruvate + Ammonia (R00782, EC 4.4.1.13). Catalysed by cysteine-S-conjugate beta-lyase: KDN43_10115.
L-Cystine => Thiocysteine. L-Cystine + H2O <=> Pyruvate + Ammonia + Thiocysteine (R02408, EC 4.4.1.13). Catalysed by cysteine-S-conjugate beta-lyase: KDN43_10115.
O-Phospho-L-serine <=> 3-Phosphonooxypyruvate. O-Phospho-L-serine + 2-Oxoglutarate <=> 3-Phosphonooxypyruvate + L-Glutamate (R04173, EC 2.6.1.52). Catalysed by phosphoserine aminotransferase: serC (KDN43_00070).
O-Phospho-L-serine => L-Cysteine. O-Phospho-L-serine + Hydrogen sulfide <=> L-Cysteine + Orthophosphate (R07274, EC 2.5.1.47). Catalysed by cysteine synthase: cysK.
(2R)-3-Sulfolactate <=> 3-Sulfopyruvate. (2R)-3-Sulfolactate + NAD+ <=> 3-Sulfopyruvate + NADH + H+ (R07136, EC 1.1.1.37). Catalysed by malate dehydrogenase: KDN43_07475.

## Modules complete in this genome
Cysteine biosynthesis, serine => cysteine (M00021)
